A KEGG organism pathway
Organism: Trichosurus vulpecula (common brushtail) (Eukaryotes > Animals > Mammals > other Metatheria)
Genes are placed on KEGG's reference pathway by orthology. The organism may not use every step.

[Interactions and regulation (reference wiring, genes placed by orthology)]
PTPN1 group (PTPN1, PTPN11, PTPRF, 118837450 [PTPN1], 118840446 [PTPN11]) inhibits INSR.
PTPN1 group inhibits IRS1 by dephosphorylation.
INSR activates IRS1 by phosphorylation.
IRS1 activates PIK3CD group (PIK3CD, PIK3CB, PIK3CA, PIK3R2, PIK3R1, 118848204 [PIK3R1_2_3]).
PIK3CD group activates PRKCZ.
INS indirectly activates RPS6KA6 group (RPS6KA6, RPS6KA3, RPS6KA1, RPS6KA2).
INS activates INSR.
RPS6KA6 group activates PPP1CB group (PPP1CB, PPP1CA, PPP1CC, PPP1R3E, PPP1R3C, PPP1R3D, PPP1R3A, PPP1R3B, 118847782 [PPP1C], 118835663 [PPP1R3], 118844810 [PPP1R3]) by phosphorylation.
PPP1CB group activates GYS1/GYS2 by dephosphorylation.
GYS1/GYS2 activates Starch.
PRKCB inhibits INSR by phosphorylation.
MTOR activates RPS6KB1/RPS6KB2/118833525 [RPS6KB] by phosphorylation.
RPS6KB1/RPS6KB2/118833525 [RPS6KB] inhibits IRS1 by phosphorylation.
GSK3B inhibits GYS1/GYS2 by phosphorylation.
TRIB3 inhibits AKT2/AKT1/AKT3.
PRKAA2 group (PRKAA2, PRKAA1, PRKAB1, PRKAB2, PRKAG3, PRKAG2, PRKAG1) inhibits ACACB by phosphorylation.
Malonyl-CoA inhibits CPT1B.
N-Acylsphingosine activates PRKCQ/PRKCB/PRKCD and PTPA/118855762 [PPP2R4].
PRKCQ/PRKCB/PRKCD inhibits IRS1 by phosphorylation.
PTPA/118855762 [PPP2R4] inhibits AKT2/AKT1/AKT3 by dephosphorylation.
INS indirectly activates NR1H3/NR1H2 and SREBF1.
INSR activates IRS4/IRS2 by phosphorylation.
IRS1 activates PIK3CD group.
IRS4/IRS2 activates PIK3CD group.
NR1H3/NR1H2 indirectly activates SREBF1.
SREBF1 induces expression of ACACB.
PPP1CB group indirectly inhibits PYGL/PYGB/PYGM by dephosphorylation.
PYGL/PYGB/PYGM indirectly activates D-Glucose.
D-Fructose acts indirectly on PPARGC1B.
D-Fructose indirectly activates MLX/MLXIP/MLXIPL.
PPARGC1B activates SREBF1 and MLX/MLXIP/MLXIPL.
MLX/MLXIP/MLXIPL induces expression of ACACB.
D-Glucose acts indirectly on PTPA/118855762 [PPP2R4].
PTPA/118855762 [PPP2R4] activates MLX/MLXIP/MLXIPL by dephosphorylation.
PPARGC1A activates PPARA.
PPARA activates TRIB3.
FOXO1 induces expression of PCK2/PCK1 and G6PC2/G6PC1/G6PC3.
G6PC2/G6PC1/G6PC3 indirectly activates D-Glucose.
PCK2/PCK1 indirectly activates D-Glucose.
Malonyl-CoA inhibits CPT1A.
Diacylglycerol activates PRKCE and IKBKB.
PRKCE activates MAPK8/MAPK9/MAPK10.
PRKCE inhibits INSR by phosphorylation.
MAPK8/MAPK9/MAPK10 inhibits IRS4/IRS2 by phosphorylation.
INSR activates OGT by phosphorylation.
IRS1 activates PIK3CD group by phosphorylation.
PIK3CD group activates Phosphatidylinositol-3,4,5-trisphosphate.
Phosphatidylinositol-3,4,5-trisphosphate activates PDPK1/118858781 [PDPK1].
PDPK1/118858781 [PDPK1] activates AKT2/AKT1/AKT3 by phosphorylation.
AKT2/AKT1/AKT3 activates NOS3 by phosphorylation.
AKT2/AKT1/AKT3 inhibits GSK3B and FOXO1 by phosphorylation.
NOS3 activates Nitric oxide.
GYS1/GYS2 glycosylates OGT.
GYS1/GYS2 activates (Gal)3 (GlcNAc)4 (Man)3.
OGT inhibits IRS1, PIK3CD group, PDPK1/118858781 [PDPK1] and AKT2/AKT1/AKT3 by glycosylation.
OGT glycosylates NOS3, GSK3B, NR1H3/NR1H2 and MLX/MLXIP/MLXIPL.
PTEN/118828729 [PTEN] inhibits Phosphatidylinositol-3,4,5-trisphosphate by dephosphorylation.
IL6 indirectly activates STAT3.
STAT3 induces expression of SOCS3.
SOCS3 indirectly inhibits IRS1.
Nitric oxide inhibits IRS1.
TNF activates TNFRSF1A.
TNFRSF1A indirectly activates MAPK8/MAPK9/MAPK10 and IKBKB.
IKBKB phosphorylates NFKBIA.
IKBKB inhibits IRS1 by phosphorylation.
NFKBIA dissociates from NFKB1/RELA.
NFKB1/RELA indirectly activates NOS3.
NFKB1/RELA induces expression of IL6 and TNF.
NOS3 indirectly activates Nitric oxide.
MAPK8/MAPK9/MAPK10 inhibits IRS1 by phosphorylation.
SOCS3 acts indirectly on SREBF1.
SOCS3 inhibits IRS1 and IRS4/IRS2.
SREBF1 indirectly inhibits IRS4/IRS2.
IKBKB inhibits IRS4/IRS2 by phosphorylation.
OGT glycosylates CRTC2/118828041 [CRTC2] and FOXO1.
CRTC2/118828041 [CRTC2] activates CREB1 group (CREB1, CREB3L3, CREB3, CREB3L4, CREB3L2, CREB3L1, CREB5).
CREB1 group indirectly activates PPARGC1A.
PPARGC1A activates OGT.

[Genes]
PYGL (118841188): glycogen phosphorylase [K00688; EC 2.4.1.1]
PYGB (118841545): glycogen phosphorylase [K00688; EC 2.4.1.1]
PYGM (118853026): glycogen phosphorylase [K00688; EC 2.4.1.1]
GYS1 (118838801): glycogen synthase [K00693; EC 2.4.1.11]
GYS2 (118850317): glycogen synthase [K00693; EC 2.4.1.11]
GFPT2 (118840723): glutamine---fructose-6-phosphate transaminase (isomerizing) [K00820; EC 2.6.1.16]
GFPT1 (118842965): glutamine---fructose-6-phosphate transaminase (isomerizing) [K00820; EC 2.6.1.16]
PIK3CD (118835812): phosphatidylinositol-4,5-bisphosphate 3-kinase catalytic subunit alpha/beta/delta [K00922; EC 2.7.1.153]
PIK3CB (118838362): phosphatidylinositol-4,5-bisphosphate 3-kinase catalytic subunit alpha/beta/delta [K00922; EC 2.7.1.153]
PIK3CA (118845776): phosphatidylinositol-4,5-bisphosphate 3-kinase catalytic subunit alpha/beta/delta [K00922; EC 2.7.1.153]
G6PC2 (118836916): glucose-6-phosphatase [K01084; EC 3.1.3.9]
G6PC1 (118845865): glucose-6-phosphatase [K01084; EC 3.1.3.9]
G6PC3 (118848149): glucose-6-phosphatase [K01084; EC 3.1.3.9]
PTEN (118828606): (RefSeq) phosphatidylinositol 3,4,5-trisphosphate 3-phosphatase and dual-specificity protein phosphatase PTEN [K01110; EC 3.1.3.16, 3.1.3.48, 3.1.3.67]
118828729: phosphatidylinositol 3,4,5-trisphosphate 3-phosphatase and dual-specificity protein phosphatase PTEN-like [K01110; EC 3.1.3.16, 3.1.3.48, 3.1.3.67]
PCK2 (118828221): phosphoenolpyruvate carboxykinase (GTP) [K01596; EC 4.1.1.32]
PCK1 (118841597): phosphoenolpyruvate carboxykinase (GTP) [K01596; EC 4.1.1.32]
ACACB (118857445): acetyl-CoA carboxylase / biotin carboxylase 2 [K01946; EC 6.4.1.2, 6.3.4.14, 2.1.3.15]
NFKB1 (118853637): nuclear factor NF-kappa-B p105 subunit [K02580]
PIK3R2 (118829571): phosphoinositide-3-kinase regulatory subunit alpha/beta/delta [K02649]
118848204: phosphoinositide-3-kinase regulatory subunit alpha/beta/delta [K02649]
PIK3R1 (118852707): phosphoinositide-3-kinase regulatory subunit alpha/beta/delta [K02649]
GSK3B (118838833): glycogen synthase kinase 3 beta [K03083; EC 2.7.11.26]
TNF (118858032): tumor necrosis factor [K03156]
TNFRSF1A (118852167): tumor necrosis factor receptor superfamily member 1A [K03158]
RPS6KA6 (118832654): ribosomal protein S6 kinase alpha-1/2/3/6 [K04373; EC 2.7.11.1]
RPS6KA3 (118835423): ribosomal protein S6 kinase alpha-1/2/3/6 [K04373; EC 2.7.11.1]
RPS6KA1 (118839097): ribosomal protein S6 kinase alpha-1/2/3/6 [K04373; EC 2.7.11.1]
RPS6KA2 (118857026): ribosomal protein S6 kinase alpha-1/2/3/6 [K04373; EC 2.7.11.1]
MAPK8 (118828245): mitogen-activated protein kinase 8/9/10 (c-Jun N-terminal kinase) [K04440; EC 2.7.11.24]
MAPK9 (118844016): mitogen-activated protein kinase 8/9/10 (c-Jun N-terminal kinase) [K04440; EC 2.7.11.24]
MAPK10 (118852741): mitogen-activated protein kinase 8/9/10 (c-Jun N-terminal kinase) [K04440; EC 2.7.11.24]
AKT2 (118838525): RAC serine/threonine-protein kinase [K04456; EC 2.7.11.1]
AKT1 (118843286): RAC serine/threonine-protein kinase [K04456; EC 2.7.11.1]
AKT3 (118846414): RAC serine/threonine-protein kinase [K04456; EC 2.7.11.1]
INS (118852918): insulin [K04526]
INSR (118849075): insulin receptor [K04527; EC 2.7.10.1]
118833525: ribosomal protein S6 kinase beta [K04688; EC 2.7.11.1]
RPS6KB1 (118847969): ribosomal protein S6 kinase beta [K04688; EC 2.7.11.1]
RPS6KB2 (118855264): ribosomal protein S6 kinase beta [K04688; EC 2.7.11.1]
STAT3 (118846384): signal transducer and activator of transcription 3 [K04692]
SOCS3 (118848893): suppressor of cytokine signaling 3 [K04696]
NFKBIA (118843820): NF-kappa-B inhibitor alpha [K04734]
RELA (118853831): transcription factor p65 [K04735]
IL6 (118852003): interleukin-6 [K05405]
PTPRF (118846349): (RefSeq) receptor-type tyrosine-protein phosphatase F isoform X1 [K05695; EC 3.1.3.48]
118837450: LOW QUALITY PROTEIN: tyrosine-protein phosphatase non-receptor type 1-like [K05696; EC 3.1.3.48]
PTPN1 (118842868): (RefSeq) tyrosine-protein phosphatase non-receptor type 1 [K05696; EC 3.1.3.48]
CREB1 (118848850): cyclic AMP-responsive element-binding protein 1 [K05870]
PRKCD (118831538): novel protein kinase C delta type [K06068; EC 2.7.11.13]
CD36 (118851953): CD36 antigen [K06259]
PPP1CB (118841873): (RefSeq) serine/threonine-protein phosphatase PP1-beta catalytic subunit [K06269; EC 3.1.3.16]
118847782: LOW QUALITY PROTEIN: serine/threonine-protein phosphatase PP1-alpha catalytic subunit-like [K06269; EC 3.1.3.16]
PPP1CA (118853840): (RefSeq) serine/threonine-protein phosphatase PP1-alpha catalytic subunit [K06269; EC 3.1.3.16]
PPP1CC (118858749): (RefSeq) serine/threonine-protein phosphatase PP1-gamma catalytic subunit [K06269; EC 3.1.3.16]
PDPK1 (118830969): 3-phosphoinositide dependent protein kinase-1 [K06276; EC 2.7.11.1]
118858781: 3-phosphoinositide dependent protein kinase-1 [K06276; EC 2.7.11.1]
IRS4 (118833028): insulin receptor substrate 2 [K07187]
IRS2 (118845896): insulin receptor substrate 2 [K07187]
PPP1R3E (118828106): (RefSeq) protein phosphatase 1 regulatory subunit 3E [K07189]
PPP1R3C (118828736): (RefSeq) protein phosphatase 1 regulatory subunit 3C [K07189]
118835663: protein phosphatase 1 regulatory subunit 3C-like [K07189]
PPP1R3D (118841760): (RefSeq) protein phosphatase 1 regulatory subunit 3D [K07189]
118844810: protein phosphatase 1 regulatory subunit 3C-like [K07189]
PPP1R3A (118851071): (RefSeq) protein phosphatase 1 regulatory subunit 3A [K07189]
PPP1R3B (118853337): (RefSeq) protein phosphatase 1 regulatory subunit 3B [K07189]
SLC2A4 (118858260): MFS transporter, SP family, solute carrier family 2 (facilitated glucose transporter), member 4 [K07191]
SREBF1 (118840658): sterol regulatory element-binding transcription factor 1 [K07197]
PRKAA2 (118846009): 5'-AMP-activated protein kinase, catalytic alpha subunit [K07198; EC 2.7.11.31]
PRKAA1 (118855261): 5'-AMP-activated protein kinase, catalytic alpha subunit [K07198; EC 2.7.11.31]
PRKAB1 (118834953): 5'-AMP-activated protein kinase, regulatory beta subunit [K07199]
PRKAB2 (118856278): 5'-AMP-activated protein kinase, regulatory beta subunit [K07199]
PRKAG3 (118847545): 5'-AMP-activated protein kinase, regulatory gamma subunit [K07200]
PRKAG2 (118849608): 5'-AMP-activated protein kinase, regulatory gamma subunit [K07200]
PRKAG1 (118851746): 5'-AMP-activated protein kinase, regulatory gamma subunit [K07200]
FOXO1 (118836145): forkhead box protein O1 [K07201]
PPARGC1A (118853016): alpha peroxisome proliferator-activated receptor gamma coactivator 1-alpha [K07202]
MTOR (118835837): serine/threonine-protein kinase mTOR [K07203; EC 2.7.11.1]
IKBKB (118843636): inhibitor of nuclear factor kappa-B kinase subunit beta [K07209; EC 2.7.11.10]
118840446: tyrosine-protein phosphatase non-receptor type 11-like isoform X1 [K07293; EC 3.1.3.48]
PTPN11 (118844772): (RefSeq) tyrosine-protein phosphatase non-receptor type 11 isoform X1 [K07293; EC 3.1.3.48]
PPARA (118849994): peroxisome proliferator-activated receptor alpha [K07294]
SLC2A1 (118839846): MFS transporter, SP family, solute carrier family 2 (facilitated glucose transporter), member 1 [K07299]
SLC2A2 (118846080): MFS transporter, SP family, solute carrier family 2 (facilitated glucose transporter), member 2 [K07593]
NR1H2 (118839946): liver X receptor beta [K08535]
NR1H3 (118853907): liver X receptor alpha [K08536]
SLC27A4 (118840679): solute carrier family 27 (fatty acid transporter), member 1/4 [K08745; EC 6.2.1.-]
SLC27A1 (118855353): solute carrier family 27 (fatty acid transporter), member 1/4 [K08745; EC 6.2.1.-]
SLC27A2 (118830093): solute carrier family 27 (fatty acid transporter), member 2 [K08746; EC 6.2.1.-, 6.2.1.3]
SLC27A5 (118838129): solute carrier family 27 (fatty acid transporter), member 5 [K08748; EC 6.2.1.7]
CPT1A (118853109): carnitine O-palmitoyltransferase 1, liver isoform [K08765; EC 2.3.1.21]
SLC27A3 (118848219): solute carrier family 27 (fatty acid transporter), member 3 [K08772; EC 6.2.1.-]
CREB5 (118850773): cyclic AMP-responsive element-binding protein 5 [K09047]
CREB3L3 (118828054): cyclic AMP-responsive element-binding protein 3 [K09048]
CREB3 (118831024): cyclic AMP-responsive element-binding protein 3 [K09048]
CREB3L4 (118848011): cyclic AMP-responsive element-binding protein 3 [K09048]
CREB3L2 (118850742): cyclic AMP-responsive element-binding protein 3 [K09048]
CREB3L1 (118854112): cyclic AMP-responsive element-binding protein 3 [K09048]
MLX (118847932): MAX-like protein X [K09113]
MLXIP (118853395): MAX-like protein X [K09113]
MLXIPL (118856025): MAX-like protein X [K09113]
OGT (118832884): protein O-GlcNAc transferase [K09667; EC 2.4.1.255]
AGT (118849060): angiotensinogen [K09821]
NOS3 (118852152): nitric-oxide synthase, endothelial [K13242; EC 1.14.13.39]
IRS1 (118845823): insulin receptor substrate 1 [K16172]
118828041: CREB-regulated transcription coactivator 2 [K16333]
CRTC2 (118848526): CREB-regulated transcription coactivator 2 [K16333]
PTPA (118843370): (RefSeq) serine/threonine-protein phosphatase 2A activator [K17605]
118855762: serine/threonine-protein phosphatase 2A activator-like [K17605]
TBC1D4 (118847449): TBC1 domain family member 4 [K17902]
PPARGC1B (118842071): peroxisome proliferator-activated receptor gamma coactivator 1-beta [K17962]
PRKCE (118841865): novel protein kinase C epsilon type [K18050; EC 2.7.11.13]
PRKCQ (118852381): novel protein kinase C theta type [K18052; EC 2.7.11.13]
PRKCZ (118837708): atypical protein kinase C zeta type [K18952; EC 2.7.11.13]
TRIB3 (118845085): tribbles homolog 3 [K19518]
CPT1B (118850376): carnitine O-palmitoyltransferase 1, muscle isoform [K19523; EC 2.3.1.21]
PRKCB (118831716): classical protein kinase C beta type [K19662; EC 2.7.11.13]

This pathway is Insulin resistance - Trichosurus vulpecula (common brushtail).
KEGG pathway tvp04931
Class: Human Diseases > Endocrine and metabolic disease

Insulin resistance is a condition where cells become resistant to the effects of insulin. It is often found in people with health disorders, including obesity, type 2 diabetes mellitus, non-alcoholic fatty liver disease, and cardiovascular diseases. In this diagram multiple mechanisms underlying insulin resistance are shown: (a) increased phosphorylation of IRS (insulin receptor substrate) protein through serine/threonine kinases, such as JNK1 and IKKB, and protein kinase C, (b) increased IRS-1 proteasome degradation via mTOR signaling pathway, (c) decreased activation of signaling molecules including PI3K and AKT, (d) increase in activity of phosphatases including PTPs, PTEN, and PP2A. Regulatory actions such as oxidative stress, mitochondrial dysfunction, accumulation of intracellular lipid derivatives (diacylglycrol and ceramides), and inflammation (via IL-6 and TNFA) contribute to these mechanisms. Consequently, insulin resistance causes reduced GLUT4 translocation, resulting in glucose takeup and glycogen synthesis in skeletal muscle as well as increased hepatic gluconeogenesis and decreased glycogen synthesis in liver. At the bottom of the diagram, interplay between O-GlcNAcylation and serine/threonine phosphorylation is shown. Studies suggested that elevated O-GlcNAc level was correlated to high glucose-induced insulin resistance. Donor UDP-GlcNAc is induced through hexosamine biosynthesis pathway and added to proteins by O-GlcNAc transferase. Elevation of O-GlcNAc modification alters phosphorylation and function of key insulin signaling proteins including IRS-1, PI3K, PDK1, Akt and other transcription factor and cofactors, resulting in the attenuation of insulin signaling cascade.
